Pathway: Oxidative phosphorylation - Entomomonas sp. E2T0
KEGG pathway ento00190
Organism: Entomomonas sp. E2T0 (Prokaryotes > Bacteria > other Gammaproteobacteria > Entomomonas)
Genes are placed on KEGG's reference pathway by orthology. The organism may not use every step.
Only part of this genome's gene assignments is listed here.
Class: Metabolism > Energy metabolism

[Reactions]
  Succinate + Quinone => Fumarate + Hydroquinone. Quinone + Succinate <=> Hydroquinone + Fumarate (R02164, EC 1.3.5.1). Catalysed by succinate dehydrogenase flavoprotein subunit: sdhA (MTZ49_12590); succinate dehydrogenase iron-sulfur subunit: MTZ49_12585; succinate dehydrogenase cytochrome b subunit: sdhC (MTZ49_12600); succinate dehydrogenase membrane anchor subunit: sdhD (MTZ49_12595).
  Ubiquinone + NADH + H+ => Ubiquinol + NAD+. Ubiquinone + NADH + H+ + 4 H+ <=> Ubiquinol + NAD+ + 4 H+ (R11945, EC 7.1.1.2). Catalysed by NADH-quinone oxidoreductase subunit A: ndhC (MTZ49_12035); NADH-quinone oxidoreductase subunit E: nuoE (MTZ49_12020); NADH-quinone oxidoreductase subunit F: MTZ49_03770, nuoF (MTZ49_12015); NADH-quinone oxidoreductase subunit G: nuoG (MTZ49_12010); NADH-quinone oxidoreductase subunit H: nuoH (MTZ49_12005); NADH-quinone oxidoreductase subunit I: nuoI (MTZ49_12000); NADH-quinone oxidoreductase subunit J: nuoJ (MTZ49_11995); NADH-quinone oxidoreductase subunit K: nuoK (MTZ49_11990); NADH-quinone oxidoreductase subunit L: nuoL (MTZ49_11985); NADH-quinone oxidoreductase subunit M: nuoM (MTZ49_11980); NADH-quinone oxidoreductase subunit N: nuoN (MTZ49_11975); NADH-quinone oxidoreductase subunit C/D: nuoC (MTZ49_12025).

[Other genes on the map]
  cydX (MTZ49_12745): cytochrome bd-I ubiquinol oxidase subunit X [K00424; EC 7.1.1.7]
  MTZ49_12735: cytochrome ubiquinol oxidase subunit I [K00425; EC 7.1.1.7]
  cydB (MTZ49_12740): cytochrome bd ubiquinol oxidase subunit II [K00426; EC 7.1.1.7]
  ppk1 (MTZ49_06170): polyphosphate kinase [K00937; EC 2.7.4.1]
  ppa (MTZ49_03640): inorganic pyrophosphatase [K01507; EC 3.6.1.1]
  atpB (MTZ49_04060): F-type H+-transporting ATPase subunit a [K02108]
  atpE (MTZ49_04065): F-type H+-transporting ATPase subunit c [K02110]
  atpA (MTZ49_04080): F-type H+/Na+-transporting ATPase subunit alpha [K02111; EC 7.1.2.2, 7.2.2.1]
  atpD (MTZ49_04090): F-type H+/Na+-transporting ATPase subunit beta [K02112; EC 7.1.2.2, 7.2.2.1]
  atpG (MTZ49_04085): F-type H+-transporting ATPase subunit gamma [K02115]
  cyoE (MTZ49_03075): heme o synthase [K02257; EC 2.5.1.141]
  cyoA (MTZ49_03095): cytochrome o ubiquinol oxidase subunit II [K02297; EC 7.1.1.3]
  cyoB (MTZ49_03090): cytochrome o ubiquinol oxidase subunit I [K02298; EC 7.1.1.3]
  cyoC (MTZ49_03085): cytochrome o ubiquinol oxidase subunit III [K02299]
  cyoD (MTZ49_03080): cytochrome o ubiquinol oxidase subunit IV [K02300]
  ppk2 (MTZ49_03310): polyphosphate kinase [K22468; EC 2.7.4.34]

[Modules complete in this genome]
  Cytochrome bd ubiquinol oxidase (M00153)
  NADH:quinone oxidoreductase, prokaryotes (M00144)
  Succinate dehydrogenase, prokaryotes (M00149)
  Cytochrome o ubiquinol oxidase (M00417)
  F-type ATPase, prokaryotes and chloroplasts (M00157)
